A KEGG organism pathway
Organism: Cyanobium gracile (Prokaryotes > Bacteria > Cyanobacteriota > Cyanobium)
Projected from a reference pathway through KEGG orthologs, so not all of it need apply to this organism.

Genes:
- Cyagr_1291: AMP-forming long-chain acyl-CoA synthetase [K01897; EC 6.2.1.3]
- Cyagr_1736: acyl-CoA synthetase (AMP-forming)/AMP-acid ligase II [K01897; EC 6.2.1.3]
- Cyagr_0477: serine-pyruvate aminotransferase/archaeal aspartate aminotransferase [K00830; EC 2.6.1.44, 2.6.1.45, 2.6.1.51]
- Cyagr_2160: isocitrate dehydrogenase, NADP-dependent, prokaryotic type [K00031; EC 1.1.1.42]
- Cyagr_0788: catalase [K03781; EC 1.11.1.6]
- Cyagr_0941: superoxide dismutase [K04564; EC 1.15.1.1]
- Cyagr_1287: superoxide dismutase [K04564; EC 1.15.1.1]

This pathway is Peroxisome - Cyanobium gracile.
KEGG pathway cgc04146
Class: Cellular Processes > Transport and catabolism
